One subsystem of Path2Models BMID000000142164, a genome-scale metabolic model of Sphingomonas sp. MM-1: 29 reactions and 61 genes.
The model assigns no subsystems; reactions are grouped by the KEGG pathway of their KEGG reaction, so a group may be only a fragment of its pathway. Arrows are two-way because the pipeline did not curate directions.

1. Succinate:CoA ligase (ADP-forming), EC 6.2.1.4, 6.2.1.5
   ADP + phosphate + succinyl-CoA(5-) ⇌ CoA + succinate(2-) + ATP  (intracellular)
   Genes: G432_03960 or G432_10020

2. Succinate:(acceptor) oxidoreductase, EC 1.3.5.1, 1.3.99.1
   H(+) + succinate(2-) + FAD ⇌ H(+) + FADH2 + fumarate(2-)  (intracellular)
   Genes: G432_04325 or G432_04330 or G432_04335 or G432_04340

3. (S)-malate hydro-lyase (fumarate-forming), EC 4.2.1.2
   H2O + fumarate(2-) ⇌ (S)-malate  (intracellular)
   Genes: G432_10410 or G432_13120

4. (S)-malate:NAD+ oxidoreductase, EC 1.1.1.299, 1.1.1.37, 1.1.1.38
   H(+) + NADH(2-) + oxaloacetate ⇌ NAD(+) + (S)-malate  (intracellular)
   Genes: G432_03965

5. succinyl-CoA:malate CoA-transferase, EC 2.8.3.-
   succinyl-CoA(5-) + (S)-malate ⇌ (S)-malyl-CoA + succinate(2-)  (intracellular)
   Genes: G432_03960 or G432_10020

6. (S)-3-Hydroxybutanoyl-CoA:NAD+ oxidoreductase, EC 1.1.1.157, 1.1.1.211, 1.1.1.35
   H(+) + NADH(2-) + acetoacetyl-CoA(4-) ⇌ (S)-3-hydroxybutanoyl-CoA(4-) + NAD(+)  (intracellular)
   Genes: G432_01020 or G432_10735 or G432_08900

7. (S)-3-Hydroxybutanoyl-CoA hydro-lyase, EC 4.2.1.-, 4.2.1.116, 4.2.1.17, 4.2.1.55
   H2O + crotonoyl-CoA(4-) ⇌ (S)-3-hydroxybutanoyl-CoA(4-)  (intracellular)
   Genes: G432_04805 or G432_09925 or G432_12775 or G432_12780

8. 5-methyltetrahydrofolate:NAD+ oxidoreductase, EC 1.5.1.20
   H(+) + NADH(2-) + (6R)-5,10-methylenetetrahydrofolate ⇌ 5-methyltetrahydrofolate(2-) + NAD(+)  (intracellular)
   Genes: G432_16550

9. isocitrate hydro-lyase (cis-aconitate-forming), EC 4.2.1.3
   H2O + cis-aconitate(3-) ⇌ isocitrate(3-)  (intracellular)
   Genes: G432_10690

10. Isocitrate:NADP+ oxidoreductase (decarboxylating), EC 1.1.1.42
   CO(2) + 2-oxoglutarate + NADPH ⇌ NADP(+) + isocitrate(3-)  (intracellular)
   Genes: G432_04315

11. 3-hydroxypropionate:NADP+ oxidoreductase, EC 1.1.1.-, 1.1.1.298
   H(+) + 3-oxopropanoate + NADPH ⇌ NADP(+) + 3-hydroxypropanoate  (intracellular)
   Genes: G432_01275

12. 3-oxopropanoate:NADP+ oxidoreductase (CoA-malonylating), EC 1.2.1.-, 1.2.1.18, 1.2.1.75
   H(+) + malonyl-CoA(5-) + NADPH ⇌ CoA + 3-oxopropanoate + NADP(+)  (intracellular)
   Genes: G432_12760

13. 5,10-methylenetetrahydrofolate:NADP+ oxidoreductase, EC 1.5.1.5
   (6R)-5,10-methylenetetrahydrofolate + NADP(+) ⇌ (6R)-5,10-methenyltetrahydrofolate + NADPH  (intracellular)
   Genes: G432_08255

14. 5,10-Methenyltetrahydrofolate 5-hydrolase (decyclizing), EC 3.5.4.9, 6.3.4.3
   H2O + (6R)-5,10-methenyltetrahydrofolate ⇌ H(+) + 10-formyltetrahydrofolate(2-)  (intracellular)
   Genes: G432_08255

15. Formate:tetrahydrofolate ligase (ADP-forming), EC 3.5.4.9, 6.3.4.3
   ATP + formate + (6S)-5,6,7,8-tetrahydrofolate ⇌ 10-formyltetrahydrofolate(2-) + ADP + phosphate  (intracellular)
   Genes: G432_07570 or G432_11575 or G432_17960

16. citrate hydro-lyase (cis-aconitate-forming), EC 4.2.1.3, 4.2.1.4
   H2O + cis-aconitate(3-) ⇌ citrate  (intracellular)
   Genes: G432_10690

17. acetyl-CoA:oxaloacetate C-acetyltransferase [(pro-S)-carboxymethyl-forming, ADP-phosphorylating], EC 2.3.3.8, 4.1.3.6
   CoA + citrate + ATP ⇌ acetyl-CoA(4-) + oxaloacetate + ADP + phosphate  (intracellular)
   Genes: G432_02790 or G432_00485 or G432_06315 or G432_13285

18. Acetate:CoA ligase (AMP-forming), EC 6.2.1.1
   diphosphate(3-) + AMP + acetyl-CoA(4-) ⇌ CoA + acetate + ATP  (intracellular)
   Genes: G432_18270

19. Acetyl-CoA:acetyl-CoA C-acetyltransferase, EC 2.3.1.16, 2.3.1.9
   CoA + acetoacetyl-CoA(4-) ⇌ 2 acetyl-CoA(4-)  (intracellular)
   Genes: G432_04820 or G432_04855 or G432_07385 or G432_11360 or G432_14485 or G432_16160 or G432_19925 or G432_20865

20. Acetyl-CoA:carbon-dioxide ligase (ADP-forming), EC 6.4.1.2
   H(+) + malonyl-CoA(5-) + ADP + phosphate ⇌ acetyl-CoA(4-) + ATP + bicarbonate  (intracellular)
   Genes: G432_01900 or G432_13915 or G432_17935 or G432_17940

21. Propanoyl-CoA:carbon-dioxide ligase (ADP-forming), EC 6.4.1.3
   H(+) + (S)-methylmalonyl-CoA(5-) + ADP + phosphate ⇌ ATP + bicarbonate + propionyl-CoA(4-)  (intracellular)
   Genes: G432_10955 or G432_10990

22. pyruvate:ferredoxin 2-oxidoreductase (CoA-acetylating), EC 1.2.7.-, 1.2.7.1
   H(+) + CO(2) + reduced ferredoxin + acetyl-CoA(4-) ⇌ CoA + oxidized ferredoxin + pyruvate  (intracellular)
   Genes: G432_03945 or G432_08180 or G432_08190 or G432_13095 or G432_13100

23. 2-oxoglutarate:ferredoxin oxidoreductase (decarboxylating), EC 1.2.7.3
   2 H(+) + CO(2) + 2 reduced ferredoxin + succinyl-CoA(5-) ⇌ CoA + 2 oxidized ferredoxin + 2-oxoglutarate  (intracellular)
   Genes: G432_16705 or G432_16710 or G432_03945 or G432_03950 or G432_03955 or G432_08180

24. ATP:pyruvate,phosphate phosphotransferase, EC 2.7.9.1
   pyruvate + ATP + phosphate ⇌ H(+) + diphosphate(3-) + AMP + phosphoenolpyruvate  (intracellular)
   Genes: G432_07510

25. phosphate:oxaloacetate carboxy-lyase (adding phosphate;phosphoenolpyruvate-forming), EC 4.1.1.31
   H(+) + oxaloacetate + phosphate ⇌ CO(2) + H2O + phosphoenolpyruvate  (intracellular)
   Genes: G432_11230 or G432_02930 or G432_20845

26. ATP:pyruvate,water phosphotransferase, EC 2.7.9.2
   H2O + pyruvate + ATP ⇌ 2 H(+) + AMP + phosphoenolpyruvate + phosphate  (intracellular)
   Genes: G432_21570 or G432_11905

27. (R)-Methylmalonyl-CoA CoA-carbonylmutase, EC 5.4.99.2
   succinyl-CoA(5-) ⇌ (R)-methylmalonyl-CoA(5-)  (intracellular)
   Genes: G432_10975

28. Methylmalonyl-CoA epimerase, EC 5.1.99.1
   (R)-methylmalonyl-CoA(5-) ⇌ (S)-methylmalonyl-CoA(5-)  (intracellular)
   Genes: G432_10985

29. 3-Hydroxypropionyl-CoA hydro-lyase, EC 4.2.1.116, 4.2.1.17
   H2O + acryloyl-CoA(4-) ⇌ 3-hydroxypropanoyl-CoA(4-)  (intracellular)
   Genes: G432_04805 or G432_09925 or G432_12775 or G432_12780

Genes: G432_18270, G432_16705, G432_16710, G432_03945, G432_03950, G432_03955, G432_08180, G432_03960, G432_10020, G432_10410, G432_13120, G432_10690, G432_03965, G432_01020, G432_10735, G432_08900, G432_04805, G432_09925, G432_12775, G432_12780, G432_04820, G432_04855, G432_07385, G432_11360, G432_14485, G432_16160, G432_19925, G432_20865, G432_01275, G432_10975, G432_10985, G432_10955, G432_10990, G432_04315, G432_11230, G432_02930, G432_20845, G432_07510, G432_21570, G432_11905, G432_01900, G432_13915, G432_17935, G432_17940, G432_12760, G432_04325, G432_04330, G432_04335, G432_04340, G432_16550, G432_08255, G432_07570, G432_11575, G432_17960, G432_08190, G432_13095, G432_13100, G432_02790, G432_00485, G432_06315, G432_13285

Subsystem: Carbon fixation pathways in prokaryotes